Pathway: Notch signaling pathway - Exaiptasia diaphana (Aiptasia)
KEGG pathway epa04330
Organism: Exaiptasia diaphana (Aiptasia) (Eukaryotes > Animals > other Eumetazoa > Cnidarians)
Projected from a reference pathway through KEGG orthologs, so not all of it need apply to this organism.
Only part of this genome's gene assignments is listed here.
Class: Environmental Information Processing > Signal transduction

Interactions and regulation (reference wiring, genes placed by orthology):
- Key: -> activation, -| inhibition, => induced expression, =| repressed expression, --- binding, -+- dissociation, ..> indirect effect, -/- lost interaction, ... state change.
- 110237675 [FNG] -> 110237780 [NOTCH1] (inhibition)
- 110237780 [NOTCH1] -> 110233623 [DTX]/110234564 [DTX]
- 110237780 [NOTCH1] is linked to 110249607 [RBPSUH] via Notch intracellular domain
- 110249607 [RBPSUH] => 110233226 [HES1] group (110233226 [HES1], 110244434 [HES1], 110244447 [HES1], 110244449 [HES1]); 110250753 [HEY]; 110241486 [NRARP]
- 110249607 [RBPSUH] --- 110247053 [SNW1]
- 110250715 [DLL] -> 110237780 [NOTCH1]
- 110243842 [JAG1] -> 110237780 [NOTCH1] (inhibition)
- 110250562 [ADAM17] -> 110237780 [NOTCH1]
- 110254681 [NUMBL] -| 110237780 [NOTCH1]
- the complex of 110243713 [APH1] + 110233895 [PSEN1] + 110251175 [PSENEN] + 110241123 [NCSTN] -> 110237780 [NOTCH1]
- 110248953 [EP300]/110237515 [PCAF] -> 110249607 [RBPSUH]
- 110241768 [DVL]/110247760 [DVL] -| 110237780 [NOTCH1]
- 110247765 [SPEN] -| 110249607 [RBPSUH]
- 110239685 [HDAC1_2]/110245385 [HDAC1_2] -| 110249607 [RBPSUH]
- 110233226 [HES1] group -| 110249607 [RBPSUH]
- the complex of 110239685 [HDAC1_2]/110245385 [HDAC1_2] + 110253595 [GRO] -| 110249607 [RBPSUH]
- 110239685 [HDAC1_2]/110245385 [HDAC1_2] -| 110249607 [RBPSUH]
- 110241486 [NRARP] -| 110249607 [RBPSUH]
- 110248778 [ATXN1] -| 110249607 [RBPSUH]

Genes:
- 110241768: segment polarity protein dishevelled homolog DVL-3 isoform X1 [K02353]
- 110247760: segment polarity protein dishevelled homolog DVL-3 isoform X2 [K02353]
- 110237780: neurogenic locus notch homolog protein 1 isoform X1 [K02599]
- 110253595: transducin-like enhancer protein 1 [K04497]
- 110248953: histone acetyltransferase p300 isoform X1 [K04498; EC 2.3.1.48]
- 110233895: presenilin-1 [K04505; EC 3.4.23.-]
- 110237675: beta-1,3-N-acetylglucosaminyltransferase radical fringe [K05948; EC 2.4.1.222]
- 110250715: delta [K06051]
- 110243842: jagged-1 [K06052]
- 110249607: recombining binding protein suppressor of hairless isoform X1 [K06053]
- 110233226: transcription factor HES-1-A [K06054]
- 110244434: transcription factor HES-2 [K06054]
- 110244447: transcription factor HES-2 [K06054]
- 110244449: transcription factor HES-1 [K06054]
- 110254681: numb [K06057]
- 110233623: E3 ubiquitin-protein ligase DTX4 [K06058; EC 2.3.2.27]
- 110234564: uncharacterized protein LOC110234564 [K06058; EC 2.3.2.27]
- 110250562: disintegrin and metalloproteinase domain-containing protein 17 [K06059; EC 3.4.24.86]
- 110237515: histone acetyltransferase KAT2B [K06062; EC 2.3.1.48]
- 110247053: SNW domain-containing protein 1 [K06063]
- 110239685: histone deacetylase 1 [K06067; EC 3.5.1.98]
- 110245385: histone deacetylase 1 [K06067; EC 3.5.1.98]
- 110251175: presenilin enhancer 2 [K06170]
- 110241123: nicastrin [K06171]
- 110243713: gamma-secretase subunit APH-1 [K06172]
- 110250753: hairy\/enhancer-of-split related with YRPW motif protein 1 [K09091]
- 110248778: ataxin-1 [K23616]
- 110247765: Msx2-interacting protein [K25100]
- 110241486: Notch-regulated ankyrin repeat-containing protein [K26480]
